A KEGG organism pathway
Organism: Shewanella putrefaciens CN-32 (Prokaryotes > Bacteria > other Gammaproteobacteria > Shewanella)
Genes are placed on KEGG's reference pathway by orthology. The organism may not use every step.

Reaction sequence 1
Step 1: beta-D-Glucose 6-phosphate => D-Glucono-1,5-lactone 6-phosphate. beta-D-Glucose 6-phosphate + NADP+ <=> D-Glucono-1,5-lactone 6-phosphate + NADPH + H+ (R02736, EC 1.1.1.363, 1.1.1.49). Catalysed by glucose-6-phosphate 1-dehydrogenase: Sputcn32_1866. Alternatively: beta-D-Glucose 6-phosphate + NAD+ <=> D-Glucono-1,5-lactone 6-phosphate + NADH + H+ (R10907, EC 1.1.1.363). Catalysed by glucose-6-phosphate 1-dehydrogenase: Sputcn32_1866.
Step 2: D-Glucono-1,5-lactone 6-phosphate => 6-Phospho-D-gluconate. D-Glucono-1,5-lactone 6-phosphate + H2O <=> 6-Phospho-D-gluconate (R02035, EC 3.1.1.31). Catalysed by 6-phosphogluconolactonase: Sputcn32_1867.
Step 3: 6-Phospho-D-gluconate => D-Ribulose 5-phosphate. 6-Phospho-D-gluconate + NADP+ <=> D-Ribulose 5-phosphate + CO2 + NADPH + H+ (R01528, EC 1.1.1.44). Catalysed by 6-phosphogluconate dehydrogenase: Sputcn32_1723. Alternatively: 6-Phospho-D-gluconate + NAD+ <=> D-Ribulose 5-phosphate + CO2 + NADH + H+ (R10221, EC 1.1.1.343). Catalysed by 6-phosphogluconate dehydrogenase: Sputcn32_1723.
Step 4: D-Ribulose 5-phosphate <=> D-Xylulose 5-phosphate (R01529, EC 5.1.3.1). Catalysed by ribulose-phosphate 3-epimerase: Sputcn32_3700.
Step 5: From the product of step 3: D-Ribulose 5-phosphate <=> D-Ribose 5-phosphate. D-Ribose 5-phosphate <=> D-Ribulose 5-phosphate (R01056, EC 5.3.1.6). Catalysed by ribose 5-phosphate isomerase A: Sputcn32_2931.
Step 6: D-Ribose 5-phosphate + D-Xylulose 5-phosphate <=> Sedoheptulose 7-phosphate + D-Glyceraldehyde 3-phosphate. Sedoheptulose 7-phosphate + D-Glyceraldehyde 3-phosphate <=> D-Ribose 5-phosphate + D-Xylulose 5-phosphate (R01641, EC 2.2.1.1). Catalysed by transketolase: Sputcn32_0872.
Step 7: Sedoheptulose 7-phosphate + D-Glyceraldehyde 3-phosphate <=> D-Erythrose 4-phosphate + D-Fructose 6-phosphate (R08575, EC 2.2.1.2). Catalysed by transaldolase: Sputcn32_1049.
Step 8: D-Erythrose 4-phosphate + D-Xylulose 5-phosphate <=> D-Fructose 6-phosphate + D-Glyceraldehyde 3-phosphate. D-Fructose 6-phosphate + D-Glyceraldehyde 3-phosphate <=> D-Erythrose 4-phosphate + D-Xylulose 5-phosphate (R01067, EC 2.2.1.1). Catalysed by transketolase: Sputcn32_0872.
Step 9: D-Fructose 6-phosphate <=> alpha-D-Glucose 6-phosphate. alpha-D-Glucose 6-phosphate <=> D-Fructose 6-phosphate (R13199, EC 5.3.1.9). Catalysed by glucose-6-phosphate isomerase: Sputcn32_1048.
Step 10: alpha-D-Glucose 6-phosphate <=> beta-D-Glucose 6-phosphate (R02739, EC 5.3.1.9). Catalysed by glucose-6-phosphate isomerase: Sputcn32_1048.

Reaction sequence 2
Step 1: beta-D-Glucose 6-phosphate => D-Glucono-1,5-lactone 6-phosphate. Reaction R02736 (Sputcn32_1866), as in step 1 of reaction sequence 1.
Step 2: D-Glucono-1,5-lactone 6-phosphate => 6-Phospho-D-gluconate. Reaction R02035 (Sputcn32_1867), as in step 2 of reaction sequence 1.
Step 3: 6-Phospho-D-gluconate => 2-Dehydro-3-deoxy-6-phospho-D-gluconate. 6-Phospho-D-gluconate <=> 2-Dehydro-3-deoxy-6-phospho-D-gluconate + H2O (R02036, EC 4.2.1.12). Catalysed by phosphogluconate dehydratase: Sputcn32_1868.
Step 4: 2-Dehydro-3-deoxy-6-phospho-D-gluconate <=> D-Glyceraldehyde 3-phosphate + Pyruvate (R05605, EC 4.1.2.14). Catalysed by 2-dehydro-3-deoxyphosphogluconate aldolase / (4S)-4-hydroxy-2-oxoglutarate aldolase: Sputcn32_1869.

Further reactions
D-Fructose 1,6-bisphosphate <=> D-Glyceraldehyde 3-phosphate. D-Fructose 1,6-bisphosphate <=> Glycerone phosphate + D-Glyceraldehyde 3-phosphate (R01068, EC 4.1.2.13). Catalysed by fructose-bisphosphate aldolase, class II: Sputcn32_0875.
D-Ribose 5-phosphate <=> 5-Phospho-alpha-D-ribose 1-diphosphate. ATP + D-Ribose 5-phosphate <=> AMP + 5-Phospho-alpha-D-ribose 1-diphosphate (R01049, EC 2.7.6.1). Catalysed by ribose-phosphate pyrophosphokinase: Sputcn32_0797, Sputcn32_2327.
D-Xylulose 5-phosphate => D-Glyceraldehyde 3-phosphate. D-Xylulose 5-phosphate + Orthophosphate <=> Acetyl phosphate + D-Glyceraldehyde 3-phosphate + H2O (R01621, EC 4.1.2.9). Catalysed by xylulose-5-phosphate/fructose-6-phosphate phosphoketolase: Sputcn32_1051.
D-Fructose 1,6-bisphosphate => D-Fructose 6-phosphate. D-Fructose 1,6-bisphosphate + H2O <=> D-Fructose 6-phosphate + Orthophosphate (R00762, EC 3.1.3.11). Catalysed by fructose-1,6-bisphosphatase I: Sputcn32_0676.
alpha-D-Glucose 6-phosphate <=> beta-D-Fructose 6-phosphate (R02740, EC 5.3.1.9). Catalysed by glucose-6-phosphate isomerase: Sputcn32_1048.
D-Ribose <=> D-Ribose 5-phosphate. ATP + D-Ribose <=> ADP + D-Ribose 5-phosphate (R01051, EC 2.7.1.15). Catalysed by ribokinase: Sputcn32_3179.
alpha-D-Ribose 1-phosphate <=> D-Ribose 5-phosphate (R01057, EC 5.4.2.2, 5.4.2.7). Catalysed by phosphoglucomutase: Sputcn32_1882; phosphopentomutase: Sputcn32_2820.
2-Deoxy-D-ribose 1-phosphate <=> 2-Deoxy-D-ribose 5-phosphate (R02749, EC 5.4.2.7). Catalysed by phosphopentomutase: Sputcn32_2820.
2-Deoxy-D-ribose 5-phosphate <=> D-Glyceraldehyde 3-phosphate. 2-Deoxy-D-ribose 5-phosphate <=> D-Glyceraldehyde 3-phosphate + Acetaldehyde (R01066, EC 4.1.2.4). Catalysed by deoxyribose-phosphate aldolase: Sputcn32_2822.
Deoxyribose <=> 2-Deoxy-D-ribose 5-phosphate. 2-Deoxy-D-ribose 5-phosphate + ADP <=> Deoxyribose + ATP (R02750, EC 2.7.1.15). Catalysed by ribokinase: Sputcn32_3179.

Compounds on the reference map, across all species
Pyruvate; D-Glucose; D-Fructose 6-phosphate; D-Ribose 5-phosphate; D-Glyceraldehyde 3-phosphate; 5-Phospho-alpha-D-ribose 1-diphosphate; D-Ribose; 3-Phospho-D-glycerate; D-Glucono-1,5-lactone; D-Ribulose 5-phosphate; 2-Dehydro-3-deoxy-D-gluconate; beta-D-Glucose; D-Xylulose 5-phosphate; D-Gluconic acid; D-Glycerate; D-Erythrose 4-phosphate; 6-Phospho-D-gluconate; D-Fructose 1,6-bisphosphate; D-Glyceraldehyde; alpha-D-Ribose 1-phosphate; 2-Phospho-D-glycerate; alpha-D-Glucose 6-phosphate; 2-Deoxy-D-ribose 1-phosphate; 2-Deoxy-D-ribose 5-phosphate; D-Ribose 1,5-bisphosphate; beta-D-Glucose 6-phosphate; D-Ribulose 1,5-bisphosphate; 6-Phospho-2-dehydro-D-gluconate; D-Glucono-1,5-lactone 6-phosphate; Deoxyribose; Sedoheptulose; 2-Amino-2-deoxy-D-gluconate; 2-Dehydro-3-deoxy-6-phospho-D-gluconate; Sedoheptulose 7-phosphate; D-arabino-Hex-3-ulose 6-phosphate; 2-Keto-D-gluconic acid; D-Glucosaminate-6-phosphate

The pathway described above: Pentose phosphate pathway - Shewanella putrefaciens CN-32
KEGG pathway spc00030
Class: Metabolism > Carbohydrate metabolism

The pentose phosphate pathway is a process of glucose turnover that produces NADPH as reducing equivalents and pentoses as essential parts of nucleotides. There are two different phases in the pathway. One is irreversible oxidative phase in which glucose-6P is converted to ribulose-5P by oxidative decarboxylation, and NADPH is generated. The other is reversible non-oxidative phase in which phosphorylated sugars are interconverted to generate xylulose-5P, ribulose-5P, and ribose-5P. Phosphoribosyl pyrophosphate (PRPP) formed from ribose-5P is an activated compound used in the biosynthesis of histidine and purine/pyrimidine nucleotides. This pathway map also shows the Entner-Doudoroff pathway where 6-P-gluconate is dehydrated and then cleaved into pyruvate and glyceraldehyde-3P.

Modules complete in this genome
Pentose phosphate pathway (Pentose phosphate cycle) (M00004)
PRPP biosynthesis, ribose-5P => PRPP (M00005)
Pentose phosphate pathway, oxidative phase, glucose-6P => ribulose-5P (M00006)
Pentose phosphate pathway, non-oxidative phase, fructose-6P => ribose-5P (M00007)
Entner-Doudoroff pathway, glucose-6P => glyceraldehyde-3P + pyruvate (M00008)

Related pathways
Glycolysis / Gluconeogenesis; Pentose and glucuronate interconversions; Galactose metabolism; Purine metabolism; Pyrimidine metabolism; Histidine metabolism; Glyoxylate and dicarboxylate metabolism; Vitamin B6 metabolism
